# OB06G17320 targets

Organism: Oryza brachyantha
Source: PlantRegMap
Method: promoter scan with the factor's binding motif, no further support

Genes with the motif in their promoter (605):
EPlOBRG00000000101, EPlOBRG00000000123, EPlOBRG00000000124, EPlOBRG00000000134, EPlOBRG00000000264, EPlOBRG00000000390, EPlOBRG00000000648, EPlOBRG00000000718, EPlOBRG00000000754, EPlOBRG00000000764, EPlOBRG00000000820, EPlOBRG00000000827, EPlOBRG00000000959, EPlOBRG00000000969, EPlOBRG00000001044, EPlOBRG00000001051, EPlOBRG00000001086, EPlOBRG00000001098, EPlOBRG00000001212, EPlOBRG00000001250, EPlOBRG00000001348, EPlOBRG00000001460, EPlOBRG00000001549, EPlOBRG00000001690, EPlOBRG00000001802,
EPlOBRG00000001824, EPlOBRG00000001900, EPlOBRG00000001919, EPlOBRG00000002118, NCS6, OB0037G10280, OB0048G10030, OB0052G10030, OB0060G10010, OB0060G10020, OB0071G10100, OB0079G10030, OB0085G10010, OB0086G10010, OB0097G10070, OB0097G10080, OB0098G10010, OB0136G10040, OB0168G10030, OB01G10470, OB01G11120, OB01G11130, OB01G11290, OB01G12510, OB01G12710,
OB01G14070, OB01G14880, OB01G15730, OB01G16170, OB01G16610, OB01G16780, OB01G17250, OB01G17260, OB01G17830, OB01G18750, OB01G19970, OB01G20420, OB01G20720, OB01G21180, OB01G21700, OB01G22350, OB01G22590, OB01G22620, OB01G23590, OB01G24040, OB01G24140, OB01G24990, OB01G25780, OB01G26040, OB01G26290,
OB01G26810, OB01G27430, OB01G27690, OB01G28160, OB01G28230, OB01G29090, OB01G29310, OB01G29610, OB01G29640, OB01G29680, OB01G29770, OB01G29780, OB01G29790, OB01G30000, OB01G30110, OB01G30380, OB01G30570, OB01G32490, OB01G33850, OB01G34190, OB01G34450, OB01G35580, OB01G36250, OB01G37000, OB01G37300,
OB01G37750, OB01G38900, OB01G40150, OB01G40440, OB01G40590, OB01G40900, OB01G40940, OB01G41570, OB01G42210, OB01G42310, OB01G42590, OB01G43490, OB01G43560, OB01G46240, OB01G46250, OB01G47730, OB01G48480, OB01G48530, OB01G48780, OB01G49050, OB01G49140, OB01G49510, OB01G51150, OB01G51160, OB01G51780,
OB01G53070, OB01G53270, OB01G53280, OB01G53990, OB01G54450, OB01G55000, OB02G10190, OB02G10290, OB02G10970, OB02G11610, OB02G11860, OB02G12090, OB02G12720, OB02G13250, OB02G15590, OB02G16460, OB02G16910, OB02G17660, OB02G17810, OB02G19510, OB02G20660, OB02G20840, OB02G20850, OB02G21530, OB02G21740,
OB02G21910, OB02G24530, OB02G24620, OB02G26500, OB02G28260, OB02G28280, OB02G30910, OB02G31090, OB02G31590, OB02G31950, OB02G32090, OB02G32320, OB02G33310, OB02G34620, OB02G35560, OB02G36040, OB02G37150, OB02G38540, OB02G38860, OB02G39590, OB02G39600, OB02G40130, OB02G40170, OB02G40800, OB02G41380,
OB02G41610, OB02G41830, OB02G42720, OB02G43310, OB02G44330, OB02G45380, OB0320G10010, OB03G10700, OB03G10860, OB03G12230, OB03G13190, OB03G13610, OB03G13770, OB03G13840, OB03G15920, OB03G16070, OB03G18390, OB03G19590, OB03G19860, OB03G20240, OB03G20710, OB03G20740, OB03G22120, OB03G22970, OB03G23070,
OB03G25630, OB03G25990, OB03G27060, OB03G27240, OB03G27780, OB03G27940, OB03G28370, OB03G28400, OB03G28530, OB03G28670, OB03G28680, OB03G29690, OB03G29780, OB03G29960, OB03G30000, OB03G30160, OB03G31180, OB03G31350, OB03G31630, OB03G32200, OB03G32620, OB03G33020, OB03G34330, OB03G35160, OB03G36540,
OB03G36750, OB03G36820, OB03G38920, OB03G39570, OB03G40810, OB03G41490, OB03G41720, OB03G41770, OB03G42280, OB03G43070, OB03G43220, OB03G44000, OB03G44010, OB03G44060, OB03G44150, OB03G47320, OB03G47330, OB03G47620, OB03G48260, OB03G48530, OB03G48540, OB03G48860, OB04G10470, OB04G10610, OB04G11000,
OB04G11850, OB04G12570, OB04G12650, OB04G12700, OB04G13790, OB04G13820, OB04G15000, OB04G15250, OB04G15860, OB04G15930, OB04G16880, OB04G16900, OB04G17390, OB04G17720, OB04G17810, OB04G18670, OB04G18720, OB04G19260, OB04G20120, OB04G20320, OB04G21000, OB04G22920, OB04G23040, OB04G23050, OB04G23170,
OB04G23450, OB04G24990, OB04G25350, OB04G25540, OB04G26100, OB04G26730, OB04G27020, OB04G27320, OB04G27930, OB04G29060, OB04G29840, OB04G31450, OB04G32120, OB04G33790, OB04G36170, OB04G36490, OB04G37570, OB04G37700, OB05G10340, OB05G11490, OB05G11560, OB05G12450, OB05G12870, OB05G13510, OB05G13520,
OB05G15150, OB05G15520, OB05G16000, OB05G16330, OB05G16930, OB05G18400, OB05G18590, OB05G18940, OB05G19410, OB05G19970, OB05G20190, OB05G20620, OB05G21480, OB05G22220, OB05G22450, OB05G22920, OB05G23460, OB05G23700, OB05G24480, OB05G24610, OB05G25570, OB05G25640, OB05G26120, OB05G26870, OB05G27460,
OB05G27590, OB05G27870, OB05G28630, OB05G29140, OB05G29380, OB05G30030, OB05G30440, OB05G30560, OB05G30820, OB05G32810, OB06G10240, OB06G10670, OB06G10930, OB06G11580, OB06G11840, OB06G12150, OB06G12670, OB06G13400, OB06G15300, OB06G16270, OB06G16470, OB06G16570, OB06G16710, OB06G16780, OB06G17160,
OB06G17540, OB06G17640, OB06G17650, OB06G18070, OB06G18390, OB06G18920, OB06G18970, OB06G19150, OB06G19970, OB06G20550, OB06G21230, OB06G21580, OB06G22080, OB06G22320, OB06G22840, OB06G23240, OB06G23510, OB06G23970, OB06G24160, OB06G24930, OB06G26110, OB06G26450, OB06G27160, OB06G27330, OB06G27570,
OB06G28420, OB06G29020, OB06G29050, OB06G29460, OB06G30110, OB06G30250, OB06G30500, OB06G30560, OB06G31200, OB06G31910, OB06G32300, OB06G32760, OB06G34770, OB06G35090, OB06G35100, OB06G35140, OB06G35420, OB07G10770, OB07G11350, OB07G11450, OB07G11630, OB07G11840, OB07G11980, OB07G12380, OB07G12400,
OB07G12820, OB07G13480, OB07G13760, OB07G14360, OB07G15110, OB07G16350, OB07G16440, OB07G16820, OB07G17130, OB07G17650, OB07G18100, OB07G19260, OB07G19540, OB07G19740, OB07G19780, OB07G20160, OB07G21030, OB07G21480, OB07G22210, OB07G22230, OB07G23540, OB07G24650, OB07G25670, OB07G26160, OB07G27380,
OB07G28030, OB07G28040, OB07G28150, OB07G28260, OB07G28520, OB07G28990, OB07G29130, OB07G29200, OB07G29300, OB07G29590, OB07G29700, OB07G30100, OB07G30390, OB07G30860, OB07G30870, OB07G31180, OB07G31350, OB07G32800, OB07G32950, OB08G10210, OB08G10690, OB08G12620, OB08G12840, OB08G13160, OB08G13840,
OB08G15860, OB08G16290, OB08G16350, OB08G16820, OB08G17240, OB08G17660, OB08G18450, OB08G18720, OB08G18870, OB08G18980, OB08G20320, OB08G20780, OB08G23060, OB08G23770, OB08G25160, OB08G25700, OB08G26630, OB08G26710, OB08G26730, OB08G26840, OB08G28670, OB08G29250, OB08G29740, OB08G30460, OB08G30490,
OB08G30550, OB08G30850, OB09G10080, OB09G10100, OB09G10150, OB09G10410, OB09G11450, OB09G11620, OB09G11680, OB09G12070, OB09G12230, OB09G12790, OB09G13290, OB09G13510, OB09G13580, OB09G14630, OB09G15680, OB09G16190, OB09G16280, OB09G16990, OB09G17720, OB09G18190, OB09G18520, OB09G18730, OB09G19570,
OB09G19780, OB09G22160, OB09G22450, OB09G22630, OB09G23060, OB09G23320, OB09G24760, OB09G24780, OB09G25460, OB09G25900, OB09G26680, OB09G26970, OB10G10320, OB10G11170, OB10G12310, OB10G12540, OB10G13540, OB10G13630, OB10G14370, OB10G15330, OB10G16030, OB10G16190, OB10G16390, OB10G16600, OB10G16870,
OB10G16910, OB10G17230, OB10G18200, OB10G18410, OB10G18630, OB10G19590, OB10G19920, OB10G19930, OB10G20230, OB10G21730, OB10G24480, OB10G24700, OB10G26240, OB10G26320, OB10G26360, OB11G10130, OB11G10700, OB11G10910, OB11G12140, OB11G12920, OB11G13960, OB11G14120, OB11G14250, OB11G15720, OB11G16260,
OB11G16370, OB11G17240, OB11G17340, OB11G18250, OB11G18950, OB11G19310, OB11G21020, OB11G21340, OB11G21640, OB11G22060, OB11G22250, OB11G22280, OB11G22720, OB11G22950, OB11G24130, OB11G24470, OB11G24840, OB11G26110, OB11G26600, OB11G27770, OB12G10410, OB12G11400, OB12G12620, OB12G13000, OB12G13110,
OB12G13460, OB12G13510, OB12G14040, OB12G14430, OB12G15840, OB12G16000, OB12G16130, OB12G16470, OB12G16790, OB12G16810, OB12G18030, OB12G18120, OB12G18170, OB12G18910, OB12G19450, OB12G19770, OB12G19860, OB12G20180, OB12G21950, OB12G22450, OB12G22610, OB12G23650, OB12G23670, OB12G23880, OB12G24230,
OB12G24760, OB12G25330, OB12G26070, OB12G26110, OB12G26740
